Organism: Silvimonas terrae. Proteins placed by automatic annotation (unreviewed entries).

Sub-pathway: L-threonine from L-aspartate
Step 1 of 5: aspartate kinase (EC 2.7.2.4). Genes: HNQ50_000025 (A0A840R7R9)
  L-aspartate + ATP = 4-phospho-L-aspartate + ADP [RHEA:23776]
Step 2 of 5: aspartate-semialdehyde dehydrogenase (EC 1.2.1.11). Genes: asd (HNQ50_003845, A0A840RLV4)
  L-aspartate 4-semialdehyde + phosphate + NADP(+) = 4-phospho-L-aspartate + NADPH + H(+) [RHEA:24284]
Step 4 of 5: homoserine kinase (EC 2.7.1.39). Genes: thrB (HNQ50_002656, A0A840REH5)
  L-homoserine + ATP = O-phospho-L-homoserine + ADP + H(+) [RHEA:13985]

Not placed at a step:
Other members. Genes: HNQ50_001739 (A0A840RF45)

Pathway: L-threonine biosynthesis (amino-acid biosynthesis) in Silvimonas terrae.
